Cell cycle organisation > DNA replication > initiation > MCM8-9 auxiliary complex
Beta vulgaris, MapMan bin assignment (PLAZA 5.0)

Identifier: 13.2.2.2
Parent bin: Cell cycle organisation > DNA replication > initiation
Child terms with annotated genes: Cell cycle organisation > DNA replication > initiation > MCM8-9 auxiliary complex > component MCM8 (1); Cell cycle organisation > DNA replication > initiation > MCM8-9 auxiliary complex > component MCM9 (1)

Cell cycle organisation > DNA replication > initiation > MCM8-9 auxiliary complex > component MCM8 (1):
EL10Ac7g17349

Cell cycle organisation > DNA replication > initiation > MCM8-9 auxiliary complex > component MCM9 (1):
EL10Ac9g21521
